Monobactam biosynthesis - Oceanobacillus zhaokaii
KEGG pathway ocn00261
Organism: Oceanobacillus zhaokaii (Prokaryotes > Bacteria > Bacilli > Oceanobacillus)
Genes are placed on KEGG's reference pathway by orthology. The organism may not use every step.
Class: Metabolism > Biosynthesis of other secondary metabolites

Monobactams are beta-lactam antibiotics containing a monocyclic beta-lactam nucleus, which is structurally different from penicillin and cephalosporin core structures with another fused ring. This diagram shows biosynthesis of nocardicin A, a naturally occurring monobactam, via the pentapeptide formed by condensation of L-4-hydroxyphenylglycine (L-pHPG), L-arginine and L-serine. Other naturally occurring monobactams are also shown but the biosynthetic pathway is not yet fully characterized. Sulfazecin and other 3-aminomonobactamic acid derivatives are derived from serine or threonine, and tabtoxinine-beta-lactam is a phytotoxin. Aztreonam, a synthetic monobactam originally isolated as SQ 26,180 from Chromobacterium violaceum, is the first clinically used monobactam.

## Reactions
  L-Aspartate => 4-Phospho-L-aspartate. ATP + L-Aspartate <=> ADP + 4-Phospho-L-aspartate (R00480, EC 2.7.2.4). Catalysed by aspartate kinase: CUC15_09425, CUC15_11005.
  Sulfate => Adenylyl sulfate. ATP + Sulfate <=> Diphosphate + Adenylyl sulfate (R00529, EC 2.7.7.4). Catalysed by sulfate adenylyltransferase: sat (CUC15_14710).
  Pyruvate + L-Aspartate 4-semialdehyde => (2S,4S)-4-Hydroxy-2,3,4,5-tetrahydrodipicolinate. L-Aspartate 4-semialdehyde + Pyruvate <=> (2S,4S)-4-Hydroxy-2,3,4,5-tetrahydrodipicolinate + H2O (R10147, EC 4.3.3.7). Catalysed by 4-hydroxy-tetrahydrodipicolinate synthase: CUC15_09430, CUC15_12985.
  (2S,4S)-4-Hydroxy-2,3,4,5-tetrahydrodipicolinate => 2,3,4,5-Tetrahydrodipicolinate. 2,3,4,5-Tetrahydrodipicolinate + NAD+ + H2O <=> (2S,4S)-4-Hydroxy-2,3,4,5-tetrahydrodipicolinate + NADH + H+ (R04198, EC 1.17.1.8). Catalysed by 4-hydroxy-tetrahydrodipicolinate reductase: CUC15_10540.
  (2S,4S)-4-Hydroxy-2,3,4,5-tetrahydrodipicolinate => 2,3,4,5-Tetrahydrodipicolinate. 2,3,4,5-Tetrahydrodipicolinate + NADP+ + H2O <=> (2S,4S)-4-Hydroxy-2,3,4,5-tetrahydrodipicolinate + NADPH + H+ (R04199, EC 1.17.1.8). Catalysed by 4-hydroxy-tetrahydrodipicolinate reductase: CUC15_10540.

## Other genes on the map
  asd (CUC15_09420): aspartate-semialdehyde dehydrogenase [K00133; EC 1.2.1.11]
